Peptidoglycan biosynthesis in Caldicellulosiruptor acetigenus I77R1B

Class: Cell wall biogenesis. Proteins placed by automatic annotation (unreviewed entries).

Member: D-alanine--D-alanine ligase (EC 6.3.2.4). Genes: ddl (Calkr_0526, E4S9M0)
  2 D-alanine + ATP = D-alanyl-D-alanine + ADP + phosphate + H(+) [RHEA:11224]
Member: UDP-N-acetylmuramate dehydrogenase (EC 1.3.1.98). Genes: murB (Calkr_0279, E4S7J8)
  UDP-N-acetyl-alpha-D-muramate + NADP(+) = UDP-N-acetyl-3-O-(1-carboxyvinyl)-alpha-D-glucosamine + NADPH + H(+) [RHEA:12248]
Member: glutamate racemase (EC 5.1.1.3). Genes: murI (Calkr_0527, E4S9M1)
  L-glutamate = D-glutamate [RHEA:12813]
Member: UDP-N-acetylmuramoyl-L-alanine--D-glutamate ligase (EC 6.3.2.9). Genes: murD (Calkr_1937, E4S4L2)
  UDP-N-acetyl-alpha-D-muramoyl-L-alanine + D-glutamate + ATP = UDP-N-acetyl-alpha-D-muramoyl-L-alanyl-D-glutamate + ADP + phosphate + H(+) [RHEA:16429]
Member: UDP-N-acetylglucosamine 1-carboxyvinyltransferase (EC 2.5.1.7). Genes: murA (Calkr_1934, E4S4K9), murA (Calkr_0184, E4S6J8), murA (Calkr_0588, E4S9Z2)
  phosphoenolpyruvate + UDP-N-acetyl-alpha-D-glucosamine = UDP-N-acetyl-3-O-(1-carboxyvinyl)-alpha-D-glucosamine + phosphate [RHEA:18681]
Member: UDP-N-acetylmuramate--L-alanine ligase (EC 6.3.2.8). Genes: murC (Calkr_2055, E4S591)
  UDP-N-acetyl-alpha-D-muramate + L-alanine + ATP = UDP-N-acetyl-alpha-D-muramoyl-L-alanine + ADP + phosphate + H(+) [RHEA:23372]
Member: UDP-N-acetylmuramoyl-L-alanyl-D-glutamate--2,6-diaminopimelate ligase (EC 6.3.2.13). Genes: murE (Calkr_1940, E4S4L5)
  UDP-N-acetyl-alpha-D-muramoyl-L-alanyl-D-glutamate + meso-2,6-diaminopimelate + ATP = UDP-N-acetyl-alpha-D-muramoyl-L-alanyl-gamma-D-glutamyl-meso-2,6-diaminopimelate + ADP + phosphate + H(+) [RHEA:23676]
Member: peptidoglycan glycosyltransferase (EC 2.4.99.28). Genes: rodA (Calkr_1293, E4S7R0), Calkr_2521 (E4S8G8)
  [GlcNAc-(1->4)-Mur2Ac(oyl-L-Ala-gamma-D-Glu-L-Lys-D-Ala-D-Ala)](n)-di-trans,octa-cis-undecaprenyl diphosphate + beta-D-GlcNAc-(1->4)-Mur2Ac(oyl-L-Ala-gamma-D-Glu-L-Lys-D-Ala-D-Ala)-di-trans,octa-cis-undecaprenyl diphosphate = [GlcNAc-(1->4)-Mur2Ac(oyl-L-Ala-gamma-D-Glu-L-Lys-D-Ala-D-Ala)](n+1)-di-trans,octa-cis-undecaprenyl diphosphate + di-trans,octa-cis-undecaprenyl diphosphate + H(+) [RHEA:23708]
Member: UDP-N-acetylmuramoyl-tripeptide--D-alanyl-D-alanine ligase (EC 6.3.2.10). Genes: murF (Calkr_1939, E4S4L4)
  D-alanyl-D-alanine + UDP-N-acetyl-alpha-D-muramoyl-L-alanyl-gamma-D-glutamyl-meso-2,6-diaminopimelate + ATP = UDP-N-acetyl-alpha-D-muramoyl-L-alanyl-gamma-D-glutamyl-meso-2,6-diaminopimeloyl-D-alanyl-D-alanine + ADP + phosphate + H(+) [RHEA:28374]
Member: phospho-N-acetylmuramoyl-pentapeptide-transferase (EC 2.7.8.13). Genes: mraY (Calkr_1938, E4S4L3)
  UDP-N-acetyl-alpha-D-muramoyl-L-alanyl-gamma-D-glutamyl-meso-2,6-diaminopimeloyl-D-alanyl-D-alanine + di-trans,octa-cis-undecaprenyl phosphate = di-trans,octa-cis-undecaprenyl diphospho-N-acetyl-alpha-D-muramoyl-L-alanyl-D-glutamyl-meso-2,6-diaminopimeloyl-D-alanyl-D-alanine + UMP [RHEA:28386]
Member: undecaprenyldiphospho-muramoylpentapeptide beta-N-acetylglucosaminyltransferase (EC 2.4.1.227). Genes: murG (Calkr_1935, E4S4L0)
  di-trans,octa-cis-undecaprenyl diphospho-N-acetyl-alpha-D-muramoyl-L-alanyl-D-glutamyl-meso-2,6-diaminopimeloyl-D-alanyl-D-alanine + UDP-N-acetyl-alpha-D-glucosamine = di-trans,octa-cis-undecaprenyl diphospho-[N-acetyl-alpha-D-glucosaminyl-(1->4)]-N-acetyl-alpha-D-muramoyl-L-alanyl-D-glutamyl-meso-2,6-diaminopimeloyl-D-alanyl-D-alanine + UDP + H(+) [RHEA:31227]
Member: lipid II isoglutaminyl synthase (glutamine-hydrolyzing) (EC 6.3.5.13); glutaminase (EC 3.5.1.2). Genes: gatD (Calkr_0888, E4S4P2)
  beta-D-GlcNAc-(1->4)-Mur2Ac(oyl-L-Ala-gamma-D-Glu-L-Lys-D-Ala-D-Ala)-di-trans,octa-cis-undecaprenyl diphosphate + L-glutamine + ATP + H2O = beta-D-GlcNAc-(1->4)-Mur2Ac(oyl-L-Ala-D-isoglutaminyl-L-Lys-D-Ala-D-Ala)-di-trans,octa-cis-undecaprenyl diphosphate + L-glutamate + ADP + phosphate + H(+) [RHEA:57928]
  L-glutamine + H2O = L-glutamate + NH4(+) [RHEA:15889]
Member: lipid II isoglutaminyl synthase (glutamine-hydrolyzing) (EC 6.3.5.13). Genes: murT (Calkr_0887, E4S4P1)
  beta-D-GlcNAc-(1->4)-Mur2Ac(oyl-L-Ala-gamma-D-Glu-L-Lys-D-Ala-D-Ala)-di-trans,octa-cis-undecaprenyl diphosphate + L-glutamine + ATP + H2O = beta-D-GlcNAc-(1->4)-Mur2Ac(oyl-L-Ala-D-isoglutaminyl-L-Lys-D-Ala-D-Ala)-di-trans,octa-cis-undecaprenyl diphosphate + L-glutamate + ADP + phosphate + H(+) [RHEA:57928]
  beta-D-GlcNAc-(1->4)-Mur2Ac(oyl-L-Ala-gamma-D-O-P-Glu-L-Lys-D-Ala-D-Ala)-di-trans,octa-cis-undecaprenyl diphosphate + NH4(+) = beta-D-GlcNAc-(1->4)-Mur2Ac(oyl-L-Ala-D-isoglutaminyl-L-Lys-D-Ala-D-Ala)-di-trans,octa-cis-undecaprenyl diphosphate + phosphate + H(+) [RHEA:57932]
  beta-D-GlcNAc-(1->4)-Mur2Ac(oyl-L-Ala-gamma-D-Glu-L-Lys-D-Ala-D-Ala)-di-trans,octa-cis-undecaprenyl diphosphate + ATP = beta-D-GlcNAc-(1->4)-Mur2Ac(oyl-L-Ala-gamma-D-O-P-Glu-L-Lys-D-Ala-D-Ala)-di-trans,octa-cis-undecaprenyl diphosphate + ADP [RHEA:59488]
Other members. Genes: Calkr_1237 (E4S781), Calkr_1263 (E4S7N1), murJ (Calkr_1455, E4S8W0), Calkr_1589 (E4S9T9), murJ (Calkr_0653, E4SAB6), Calkr_0728 (E4SAP6)
